Organism: Canis lupus familiaris

Receptors in cell-cell communication lists:
[this ligand]: listed by ConnectomeDB2025; inferred from the human pair; PMID 25171406

Ligand: LOC487174